Organism: Olea europaea var. sylvestris

Inferred computationally, by protein orthology, from the curated rice pathway; names of forms and residue numbers follow that pathway's proteins.

Steps in order:

Step 1. ATP phosphoribosyltransferase
PRPP + ATP -> phosphoribosyl-ATP + PPi
Location: plastid stroma
Catalysed by: Homologues of ATP phosphoribosyltransferase (LOC_OS03G04169.1), ATP phosphoribosyltransferase activity (EC 2.4.2.17)
Where:
  PRPP = 5-O-phosphono-alpha-D-ribofuranosyl diphosphate
  phosphoribosyl-ATP = 1-(5-phospho-D-ribosyl)-ATP
  Homologues of ATP phosphoribosyltransferase (LOC_OS03G04169.1) = any of OE9A092884, OE9A004460, OE9A044853, OE9A084877
Followed by: step 2

Step 2. Phosphoribosyl-ATP pyrophosphatase
phosphoribosyl-ATP + H2O -> PPi + phosphoribosyl-AMP
Location: plastid stroma
Catalysed by: Homologues of phosphoribosyl-ATP pyrophosphohydrolase (LOC_OS01G16940.1), phosphoribosyl-ATP diphosphatase activity (EC 3.6.1.31)
Where:
  phosphoribosyl-AMP = 1-(5-phospho-beta-D-ribosyl)-5'-AMP
  Homologues of phosphoribosyl-ATP pyrophosphohydrolase (LOC_OS01G16940.1) = any of OE9A095705, OE9A016305
Followed by: step 3

Step 3. Phosphoribosyl-AMP cyclohydrolase
phosphoribosyl-AMP + H2O -> phosphoribosylformiminoAICAR-phosphate
Location: plastid stroma
Catalysed by: Homologues of phosphoribosyl-ATP pyrophosphohydrolase (LOC_OS01G16940.1), phosphoribosyl-AMP cyclohydrolase activity (EC 3.5.4.19)
Where:
  phosphoribosylformiminoAICAR-phosphate = 1-(5-phospho-beta-D-ribosyl)-5-[(5-phospho-beta-D-ribosylamino)methylideneamino]imidazole-4-carboxamide
Followed by: step 4

Step 4. N-(5'-phospho-D-ribosylformimino)-5-amino-1-(5''-phosphoribosyl)-4- imidazole carboxamide isomerase
phosphoribosylformiminoAICAR-phosphate -> phosphoribulosylformimino-AICAR-P
Location: plastid stroma
Catalysed by: OE9A018125, 1-(5-phosphoribosyl)-5-[(5-phosphoribosylamino)methylideneamino]imidazole-4-carboxamide isomerase activity (EC 5.3.1.16)
Where:
  phosphoribulosylformimino-AICAR-P = 5-[(5-phospho-1-deoxy-D-ribulos-1-ylimino)methylamino]-1-(5-phospho-beta-D-ribosyl)imidazole-4-carboxamide
Followed by: step 5

Step 5. Imidazoleglycerol phosphate synthase
phosphoribulosylformimino-AICAR-P + L-Gln -> D-erythro-imidazole-glycerol-phosphate + L-Glu + AICAR
Location: plastid stroma
Catalysed by: OE9A018125, pentosyltransferase activity (EC 2.4.2)
Where:
  L-Gln = L-glutamine zwitterion
  D-erythro-imidazole-glycerol-phosphate = D-erythro-1-(imidazol-4-yl)glycerol 3-phosphate
  L-Glu = L-glutamate(1-)
  AICAR = 5-amino-1-(5-phospho-D-ribosyl)imidazole-4-carboxamide(2-)
Followed by: step 6

Step 6. Imidazoleglycerol-phosphate dehydratase
D-erythro-imidazole-glycerol-phosphate -> imidazole acetol-phosphate + H2O
Location: plastid stroma
Catalysed by: Homologues of imidazoleglycerol-phosphate dehydratase (LOC_OS04G52710.1), imidazoleglycerol-phosphate dehydratase activity (EC 4.2.1.19)
Where:
  imidazole acetol-phosphate = 3-(imidazol-4-yl)-2-oxopropyl dihydrogen phosphate
  Homologues of imidazoleglycerol-phosphate dehydratase (LOC_OS04G52710.1) = any of OE9A008019, OE9A119218
Followed by: step 7

Step 7. Histidinol-phosphate aminotransferase
imidazole acetol-phosphate + L-Glu -> L-histidinol-phosphate + 2OG
Location: plastid stroma
Catalysed by: Homologues of histidinol-phosphate transferase (LOC_OS02G47940.1), L-histidinol-phosphate:2-oxoglutarate transaminase activity (EC 2.6.1.9)
Where:
  2OG = 2-oxoglutarate(2-)
  Homologues of histidinol-phosphate transferase (LOC_OS02G47940.1) = any of OE9A089540, OE9A106899
Followed by: step 8

Step 8. Histidinol-phosphatase
L-histidinol-phosphate + H2O -> L-histidinol + Pi
Location: plastid stroma
Catalysed by: Homologues of inositol-phosphate phosphatase (LOC_OS07G09330.1), histidinol-phosphatase activity (EC 3.1.3.15)
Where:
  Homologues of inositol-phosphate phosphatase (LOC_OS07G09330.1) = any of OE9A110455, OE9A005445, OE9A033268, OE9A062236
Followed by: step 9

Step 9. Histidinol dehydrogenase
L-histidinol + NAD+ -> NADH + L-histidinal
Location: plastid stroma
Catalysed by: Homologues of histidinol dehydrogenase (LOC_OS01G13190.1), histidinol dehydrogenase activity (EC 1.1.1.23)
Where:
  Homologues of histidinol dehydrogenase (LOC_OS01G13190.1) = any of OE9A013322, OE9A094159
Followed by: step 10

Step 10. Histidinol dehydrogenase
NAD+ [plastid stroma] + H2O [plastid stroma] + L-histidinal [plastid stroma] -> L-His [cytosol] + NADH [plastid stroma]
Catalysed by: Homologues of histidinol dehydrogenase (LOC_OS01G13190.1) [plastid stroma], histidinol dehydrogenase activity (EC 1.1.1.23)
Where:
  L-His = L-histidine zwitterion

Members (17): OE9A004460, OE9A005445, OE9A008019, OE9A013322, OE9A016305, OE9A018125, OE9A033268, OE9A044853, OE9A062236, OE9A084877, OE9A089540, OE9A092884, OE9A094159, OE9A095705, OE9A106899, OE9A110455, OE9A119218

Pathway: Histidine biosynthesis I
Plant Reactome R-OES-1119509; GO: L-histidine biosynthetic process (GO:0000105)

Parent pathway: Amino acid biosynthesis